One subsystem of 16bestgem Fistulifera solaris, a genome-scale metabolic model of Fistulifera solaris: 6 reactions and 9 genes.

1. serine palmitoyltransferase
   stearoyl-CoA + L-serine + H+ → C20 3-dehydrosphinganine + CO2 + coenzyme A  (cytosol)
   Genes: (FisN_5Hh190 and FisN_5Lh190) or (FisN_3Hh376 and FisN_3Lh376)

2. 3-dehydrosphinganine reductase
   C20 3-dehydrosphinganine + NADPH + H+ → C20 sphinganine + NADP+  (cytosol)
   Genes: (FisN_1Hh251 and FisN_1Lh251) or (FisN_7Lh253)

3. RXN-20397
   C20 sphinganine + dioxygen + 2 a ferrocytochrome b5 + 2 H+ → C20 phytosphingosine + H2O + 2 a ferricytochrome b5  (cytosol)
   Genes: FisN_14Lh301 and FisN_14Hh301

4. serine palmitoyltransferase
   palmitoyl-CoA + L-serine + H+ → 3-dehydrosphinganine + CO2 + coenzyme A  (cytosol)
   Genes: (FisN_3Hh376 and FisN_3Lh376) or (FisN_5Hh190 and FisN_5Lh190)

5. 3-dehydrosphinganine reductase
   3-dehydrosphinganine + NADPH + H+ → sphinganine + NADP+  (cytosol)
   Genes: (FisN_1Hh251 and FisN_1Lh251) or (FisN_7Lh253)

6. dihydrospingosine C-4 hydroxylase
   sphinganine + dioxygen + 2 a ferrocytochrome b5 + 2 H+ → phytosphingosine + H2O + 2 a ferricytochrome b5  (cytosol)
   Genes: FisN_14Lh301 and FisN_14Hh301

Genes: FisN_1Hh251, FisN_1Lh251, FisN_7Lh253, FisN_5Hh190, FisN_5Lh190, FisN_3Hh376, FisN_3Lh376, FisN_14Lh301, FisN_14Hh301

Subsystem: sphingolipid biosynthesis (yeast)